Valine, leucine, and isoleucine metabolism in Aspergillus fumigatus
Subsystem of Fumigatus_GEM (panAsp-GEM), a genome-scale metabolic model of Aspergillus fumigatus. It holds 23 reactions and 24 genes.
The model file names no subsystems; reactions are grouped by the subsystem or pathway that their identifiers have in BiGG, VMH, KEGG or MetaCyc, so a group may be only a fragment of its pathway.

1. pyruvate:pyruvate acetaldehydetransferase (decarboxylating); (S)-2-acetolactate pyruvate-lyase (carboxylating) (R266), EC 2.2.1.6
   2 pyruvate -> (2S)-2-hydroxy-2-methyl-3-oxobutanoate + CO2  (cytoplasm)
   Genes: (AFUA_4G07210 and AFUA_3G10310) or AFUA_3G10310

2. pyruvate:pyruvate acetaldehydetransferase (decarboxylating); (S)-2-acetolactate pyruvate-lyase (carboxylating) (R267), EC 2.2.1.6
   2 pyruvate -> (2S)-2-hydroxy-2-methyl-3-oxobutanoate + CO2  (mitochondrion)
   Genes: (AFUA_4G07210 and AFUA_3G10310) or AFUA_3G10310

3. 3-isopropylmalate dehydrogenase (R2676), EC 1.1.1.85
   (2S)-2-isopropyl-3-oxosuccinate -> 4-methyl-2-oxopentanoate + CO2  (cytoplasm)
   Genes: AFUA_4G06160 or AFUA_2G10420 or AFUA_1G01680

4. L-Leucine:2-oxoglutarate aminotransferase (R2698), EC 2.6.1.6, 2.6.1.42, 2.6.1.67
   L-leucine + 2-oxoglutarate <-> L-glutamate + 4-methyl-2-oxopentanoate  (cytoplasm)
   Genes: AFUA_4G06160 or AFUA_2G10420 or AFUA_1G01680

5. L-Isoleucine:2-oxoglutarate aminotransferase (R2688), EC 2.6.1.42
   L-isoleucine + 2-oxoglutarate <-> L-glutamate + (S)-3-methyl-2-oxopentanoate  (cytoplasm)
   Genes: AFUA_4G06160 or AFUA_2G10420 or AFUA_1G01680

6. 3-isopropylmalate dehydrogenase (R2677), EC 1.1.1.85
   (2S)-2-isopropyl-3-oxosuccinate -> 4-methyl-2-oxopentanoate + CO2  (mitochondrion)
   Genes: AFUA_4G06160 or AFUA_2G10420 or AFUA_1G01680

7. L-Leucine:2-oxoglutarate aminotransferase (R2699), EC 2.6.1.6, 2.6.1.42, 2.6.1.67
   L-leucine + 2-oxoglutarate <-> L-glutamate + 4-methyl-2-oxopentanoate  (mitochondrion)
   Genes: AFUA_4G06160 or AFUA_2G10420 or AFUA_1G01680

8. L-Isoleucine:2-oxoglutarate aminotransferase (R2689), EC 2.6.1.42
   L-isoleucine + 2-oxoglutarate <-> L-glutamate + (S)-3-methyl-2-oxopentanoate  (mitochondrion)
   Genes: AFUA_4G06160 or AFUA_2G10420 or AFUA_1G01680

9. (2R,3S)-3-isopropylmalate:NAD+ oxidoreductase (R2679), EC 1.1.1.85
   NADH + (2S)-2-isopropyl-3-oxosuccinate -> NAD(+) + 3-isopropylmalate  (cytoplasm)
   Genes: AFUA_1G15780 or AFUA_6G13590

10. 3-Isopropylmalate hydro-lyase (R2678), EC 4.2.1.33
   3-isopropylmalate <-> 2-isopropylmaleate + H2O  (cytoplasm)
   Genes: AFUA_2G11260

11. 2-Isopropylmalate hydro-lyase (R2675), EC 4.2.1.33
   2-isopropylmaleate + H2O <-> 2-isopropylmalate  (cytoplasm)
   Genes: AFUA_2G11260

12. (R)-2,3-Dihydroxy-3-methylbutanoate hydro-lyase (R2683), EC 4.2.1.9
   (R)-2,3-dihydroxy-3-methylbutanoate -> H2O + (R)-3-methyl-2-oxobutanoate  (mitochondrion)
   Genes: AFUA_2G14210 or AFUA_1G07330 or AFUA_2G16300 or AFUA_1G03550

13. (R)-2,3-Dihydroxy-3-methylpentanoate hydro-lyase (R2684), EC 4.2.1.9
   (2R,3R)-2,3-dihydroxy-3-methylpentanoate -> H2O + (S)-3-methyl-2-oxopentanoate  (mitochondrion)
   Genes: AFUA_2G14210 or AFUA_1G07330 or AFUA_2G16300 or AFUA_1G03550

14. L-threonine ammonia-lyase (2-oxobutanoate-forming) (R1127), EC 4.3.1.19
   L-threonine -> 2-oxobutanoate + NH3  (cytoplasm)
   Genes: AFUA_4G07810 or AFUA_4G08140 or AFUA_3G14470

15. L-threonine ammonia-lyase (2-oxobutanoate-forming) (R1128), EC 4.3.1.19
   L-threonine -> 2-oxobutanoate + NH3  (mitochondrion)
   Genes: AFUA_1G06150

16. pyruvate:2-oxobutanoate acetaldehydetransferase (decarboxylating) (R2674), EC 2.2.1.6
   pyruvate + 2-oxobutanoate -> CO2 + acetohydroxybutyrate  (mitochondrion)
   Genes: (AFUA_4G07210 and AFUA_3G10310) or AFUA_3G10310

17. 3-Methylcrotonoyl-CoA:carbon-dioxide ligase (ADP-forming) (R2700), EC 6.4.1.4
   H2O + ATP + CO2 + 3-methylbut-2-enoyl-CoA <-> trans-3-methylglutaconyl-CoA + ADP + phosphate  (mitochondrion)
   Genes: AFUA_5G08910 and AFUA_5G08940

18. 3-Hydroxy-2-methylpropanoate:NAD+ oxidoreductase (R2732), EC 1.1.1.31
   2-methyl-3-oxopropanoic acid + NADH -> 3-hydroxy-2-methylpropanoate + NAD(+)  (mitochondrion)
   Genes: AFUA_3G09470 or AFUA_5G10280 or AFUA_6G14200

19. 2-Methyl-3-oxopropanoate:NAD+ oxidoreductase (CoA-propanoylating) (R2733), EC 1.2.1.27
   2-methyl-3-oxopropanoic acid + NAD(+) + CoA -> NADH + CO2 + propionyl-CoA  (mitochondrion)
   Genes: AFUA_4G12870

20. (2S,3S)-3-Hydroxy-2-methylbutanoyl-CoA hydro-liase (R2738), EC 4.2.1.17
   2-Methylbut-2-enoyl-CoA + H2O <-> (2S,3S)-3-Hydroxy-2-methylbutanoyl-CoA  (cytoplasm)
   Genes: AFUA_2G10920 or AFUA_8G01210

21. (2S,3S)-3-Hydroxy-2-methylbutanoyl-CoA hydro-liase (R2739), EC 4.2.1.17
   2-Methylbut-2-enoyl-CoA + H2O <-> (2S,3S)-3-Hydroxy-2-methylbutanoyl-CoA  (mitochondrion)
   Genes: AFUA_2G10920 or AFUA_8G01210

22. (S)-3-Hydroxyisobutyryl-CoA hydro-lyase (R2740), EC 4.2.1.17
   H2O + 2-Methylprop-2-enoyl-CoA <-> (S)-3-Hydroxyisobutyryl-CoA  (cytoplasm)
   Genes: AFUA_2G10920 or AFUA_8G01210

23. (S)-3-Hydroxyisobutyryl-CoA hydro-lyase (R2741), EC 4.2.1.17
   H2O + 2-Methylprop-2-enoyl-CoA <-> (S)-3-Hydroxyisobutyryl-CoA  (mitochondrion)
   Genes: AFUA_2G10920 or AFUA_8G01210

Genes: AFUA_4G07210, AFUA_3G10310, AFUA_2G11260, AFUA_4G06160, AFUA_2G10420, AFUA_1G01680, AFUA_1G15780, AFUA_6G13590, AFUA_2G14210, AFUA_1G07330, AFUA_2G16300, AFUA_1G03550, AFUA_4G07810, AFUA_4G08140, AFUA_3G14470, AFUA_1G06150, AFUA_5G08910, AFUA_5G08940, AFUA_3G09470, AFUA_5G10280, AFUA_6G14200, AFUA_4G12870, AFUA_2G10920, AFUA_8G01210